# Acox1
Organism: Mus musculus (translated from human by orthology)
Evidence: text mining, prediction, high-throughput screens or automatic expansion of pathway diagrams; not curated as such by hand
Identifier: Q9R0H0
Protein name: Peroxisomal acyl-coenzyme A oxidase 1

Text-mined or predicted regulation:
Bmal1 (Basic helix-loop-helix ARNT-like protein 1) induces transcription of Acox1 [GEREDB; PMID 18317514]
Clock (Circadian locomoter output cycles protein kaput) induces transcription of Acox1 [GEREDB; PMID 18317514]
Nr1i3 (Nuclear receptor subfamily 1 group I member 3) induces transcription of Acox1 [GEREDB; PMID 10660604]
Nr2c2 (Nuclear receptor subfamily 2 group C member 2) induces transcription of Acox1 [ExTRI; PMID 9556573]
Ppard (Peroxisome proliferator-activated receptor delta) induces transcription of Acox1 [GEREDB; PMID 13130515]
Rxra (Retinoic acid receptor RXR-alpha) induces transcription of Acox1 [ARACNe-GTEx, GEREDB, KEGG, DoRothEA confidence D; PMID 7548195]
Stat5a (Signal transducer and activator of transcription 5A) induces transcription of Acox1 [ExTRI; PMID 16650827]
Transcription factors without a cited paper, each regulates transcription of Acox1: Ar [RegNetwork, TRED, DoRothEA confidence D]; Cebpa [ARACNe-GTEx, PAZAR, DoRothEA confidence D]; Ctcf, Fos, Foxa1, Gata2, Gata3, Tfap2c [PAZAR, DoRothEA confidence D]; Hnf4a [ENCODE-proximal, PAZAR, DoRothEA confidence D]; Mbd1, Zfx [ReMap, DoRothEA confidence D]; Mitf [HOCOMOCO, JASPAR, PAZAR, DoRothEA confidence C]; Usf1 [ENCODE-proximal]